L-asparagine biosynthesis III (tRNA-dependent)

Organism: Bifidobacterium breve 689b
Source: Bifidobacterium_breve_689b_PGDB PathoLogic 1.0 (computationally predicted pathway/genome database)

Identifier: PWY490-4
Synonyms: L-asparaginyl-tRNAasn biosynthesis via transamidation
Pathway class: L-asparagine Biosynthesis; Aminoacyl-tRNA Charging
Evidence: computational

Steps:
1. tRNAAsn + L-aspartate + ATP => an L-aspartyl-[tRNAAsn] + diphosphate + AMP (EC 6.1.1.23; RXN490-3616)
   enzyme: Aspartate--tRNA(Asp/Asn) ligase, encoded by aspS (KFKCNJGC_01397)
2. ATP + an L-aspartyl-[tRNAAsn] => ADP + a 4-phosphooxy-L-aspartyl-[tRNAAsn] (RXN-20080)
   part of the overall reaction L-glutamine + an L-aspartyl-[tRNAAsn] + ATP + H2O => L-glutamate + an L-asparaginyl-[tRNAAsn] + phosphate + ADP + H+
   enzyme: Glutamyl-tRNA(Gln) amidotransferase subunit C, encoded by gatC (KFKCNJGC_00264)
   enzyme: Glutamyl-tRNA(Gln) amidotransferase subunit A, encoded by gatA (KFKCNJGC_00265)
   enzyme: Aspartyl/glutamyl-tRNA(Asn/Gln) amidotransferase subunit B, encoded by gatB (KFKCNJGC_00266)
3. L-glutamine + H2O => L-glutamate + ammonia + H+ (EC 3.5.1.38, 3.5.1.2; GLUTAMIN-RXN)
   part of the overall reaction 2 ATP + L-glutamine + hydrogencarbonate + H2O => L-glutamate + carbamoyl phosphate + 2 ADP + phosphate + 2 H+
   enzyme: Carbamoyl-phosphate synthase small chain, encoded by carA (KFKCNJGC_00651)
   enzyme: Carbamoyl-phosphate synthase large chain, encoded by carB (KFKCNJGC_00652)
4. a 4-phosphooxy-L-aspartyl-[tRNAAsn] + ammonia => an L-asparaginyl-[tRNAAsn] + phosphate (RXN-20081)
   part of the overall reaction L-glutamine + an L-aspartyl-[tRNAAsn] + ATP + H2O => L-glutamate + an L-asparaginyl-[tRNAAsn] + phosphate + ADP + H+
   enzyme: Glutamyl-tRNA(Gln) amidotransferase subunit C, encoded by gatC (KFKCNJGC_00264)
   enzyme: Glutamyl-tRNA(Gln) amidotransferase subunit A, encoded by gatA (KFKCNJGC_00265)
   enzyme: Aspartyl/glutamyl-tRNA(Asn/Gln) amidotransferase subunit B, encoded by gatB (KFKCNJGC_00266)
   follows step 2

Genes (6): aspS, gatC, gatA, gatB, carA, carB
